Pathway: Glycolysis / Gluconeogenesis - Xanthomonas hawaiiensis
KEGG pathway xha00010
Organism: Xanthomonas hawaiiensis (Prokaryotes > Bacteria > other Gammaproteobacteria > Xanthomonas)
The steps and any description are KEGG's general ones. This genome's genes are matched to them by orthology.
Only part of this genome's gene assignments is listed here.
Class: Metabolism > Carbohydrate metabolism

[Glycolysis (Embden-Meyerhof pathway), glucose => pyruvate (module M00001, complete in this genome)]
1. alpha-D-Glucose => alpha-D-Glucose 6-phosphate. Reaction R01786 or R02189 or R09085.
2. alpha-D-Glucose 6-phosphate <=> D-Fructose 6-phosphate (R13199, EC 5.3.1.9). Catalysed by glucose-6-phosphate isomerase: pgi (PG878_11815).
3. D-Fructose 6-phosphate => D-Fructose 1,6-bisphosphate. Reaction R00756 or R05805.
4. D-Fructose 1,6-bisphosphate <=> Glycerone phosphate + D-Glyceraldehyde 3-phosphate. Reaction R01068.
5. Glycerone phosphate <=> D-Glyceraldehyde 3-phosphate. D-Glyceraldehyde 3-phosphate <=> Glycerone phosphate (R01015, EC 5.3.1.1). Catalysed by triosephosphate isomerase (TIM): tpiA (PG878_14055).
6. D-Glyceraldehyde 3-phosphate <=> 3-Phospho-D-glyceroyl phosphate. D-Glyceraldehyde 3-phosphate + Orthophosphate + NAD+ <=> 3-Phospho-D-glyceroyl phosphate + NADH + H+ (R01061, EC 1.2.1.12). Catalysed by glyceraldehyde 3-phosphate dehydrogenase (phosphorylating): gap (PG878_15430).
7. 3-Phospho-D-glyceroyl phosphate <=> 3-Phospho-D-glycerate. Reaction R01512.
8. 3-Phospho-D-glycerate <=> 2-Phospho-D-glycerate. 2-Phospho-D-glycerate <=> 3-Phospho-D-glycerate (R01518, EC 5.4.2.11). Catalysed by 2,3-bisphosphoglycerate-dependent phosphoglycerate mutase: gpmA (PG878_13425).
9. 2-Phospho-D-glycerate <=> Phosphoenolpyruvate. 2-Phospho-D-glycerate <=> Phosphoenolpyruvate + H2O (R00658, EC 4.2.1.11). Catalysed by enolase 1/2/3: eno (PG878_12170).
10. Phosphoenolpyruvate => Pyruvate. ATP + Pyruvate <=> ADP + Phosphoenolpyruvate (R00200, EC 2.7.1.40). Catalysed by pyruvate kinase: pyk (PG878_15395).

[Pyruvate oxidation, pyruvate => acetyl-CoA (module M00307, complete in this genome)]
1. Pyruvate + Thiamin diphosphate => 2-(alpha-Hydroxyethyl)thiamine diphosphate. Pyruvate + Thiamin diphosphate <=> 2-(alpha-Hydroxyethyl)thiamine diphosphate + CO2 (R00014, EC 1.2.4.1). Catalysed by pyruvate dehydrogenase E1 component: aceE (PG878_18915).
2. 2-(alpha-Hydroxyethyl)thiamine diphosphate + Enzyme N6-(lipoyl)lysine <=> [Dihydrolipoyllysine-residue acetyltransferase] S-acetyldihydrolipoyllysine + Thiamin diphosphate (R03270, EC 1.2.4.1). Catalysed by pyruvate dehydrogenase E1 component: aceE.
3. [Dihydrolipoyllysine-residue acetyltransferase] S-acetyldihydrolipoyllysine <=> Acetyl-CoA + Enzyme N6-(dihydrolipoyl)lysine. Acetyl-CoA + Enzyme N6-(dihydrolipoyl)lysine <=> CoA + [Dihydrolipoyllysine-residue acetyltransferase] S-acetyldihydrolipoyllysine (R02569, EC 2.3.1.12). Catalysed by pyruvate dehydrogenase E2 component (dihydrolipoyllysine-residue acetyltransferase): aceF (PG878_18265).
* Alternative to steps 1-3: Pyruvate => Acetyl-CoA. Pyruvate + CoA + NAD+ <=> Acetyl-CoA + CO2 + NADH + H+ (R00209, EC 1.2.1.104). Catalysed by pyruvate dehydrogenase E1 component: aceE; dihydrolipoyl dehydrogenase: lpdA (PG878_09170), lpdA (PG878_18260); pyruvate dehydrogenase E2 component (dihydrolipoyllysine-residue acetyltransferase): aceF.
4. Enzyme N6-(dihydrolipoyl)lysine <=> Enzyme N6-(lipoyl)lysine. Enzyme N6-(dihydrolipoyl)lysine + NAD+ <=> Enzyme N6-(lipoyl)lysine + NADH + H+ (R07618, EC 1.8.1.4). Catalysed by dihydrolipoyl dehydrogenase: lpdA.

[Further reactions]
* alpha-D-Glucose 6-phosphate <=> beta-D-Glucose 6-phosphate (R02739, EC 5.3.1.9). Catalysed by glucose-6-phosphate isomerase: pgi.
* alpha-D-Glucose 6-phosphate <=> beta-D-Fructose 6-phosphate (R02740, EC 5.3.1.9). Catalysed by glucose-6-phosphate isomerase: pgi.
* Pyruvate <=> Phosphoenolpyruvate. ATP + Pyruvate + H2O <=> AMP + Phosphoenolpyruvate + Orthophosphate (R00199, EC 2.7.9.2). Catalysed by pyruvate, water dikinase: ppsA (PG878_10155).
* Acetate => Acetyl-CoA. ATP + Acetate + CoA <=> AMP + Diphosphate + Acetyl-CoA (R00235, EC 6.2.1.1). Catalysed by acetyl-CoA synthetase: acs (PG878_20320).
* Acetaldehyde <=> Acetate. Acetaldehyde + NADP+ + H2O <=> Acetate + NADPH + H+ (R00711, EC 1.2.1.-). Catalysed by aldehyde dehydrogenase: PG878_00130.
* Ethanol <=> Acetaldehyde. Ethanol + NAD+ <=> Acetaldehyde + NADH + H+ (R00754, EC 1.1.1.1). Catalysed by alcohol dehydrogenase, propanol-preferring: adhP (PG878_00135).

[Modules complete in this genome]
* Glycolysis, core module involving three-carbon compounds (M00002)
* Glycolysis (Embden-Meyerhof pathway), glucose => pyruvate (M00001)
* Pyruvate oxidation, pyruvate => acetyl-CoA (M00307)
